Cell cycle > mitosis and meiosis > meiotic recombination > DNA strand exchange
Ostreococcus lucimarinus, MapMan bin assignment (Mercator4 X4, Ensembl Plants 39)

Identifier: 13.3.6.4
Parent bin: Cell cycle > mitosis and meiosis > meiotic recombination
Child terms with annotated genes: Cell cycle > mitosis and meiosis > meiotic recombination > DNA strand exchange > DMC1-recruitment protein (BRCA2) (1); Cell cycle > mitosis and meiosis > meiotic recombination > DNA strand exchange > RAD51c-XRCC3 accessory DSB repair heterodimer (2); Cell cycle > mitosis and meiosis > meiotic recombination > DNA strand exchange > RPA presynaptic filament assembly factor complex (5); Cell cycle > mitosis and meiosis > meiotic recombination > DNA strand exchange > HOP2-MND1 presynaptic filament stabilization complex (2)

Cell cycle > mitosis and meiosis > meiotic recombination > DNA strand exchange > DMC1-recruitment protein (BRCA2) (1):
- OSTLU_26389 (hypothetical protein)

Cell cycle > mitosis and meiosis > meiotic recombination > DNA strand exchange > RAD51c-XRCC3 accessory DSB repair heterodimer (2):
OSTLU_17626, OSTLU_86836

Cell cycle > mitosis and meiosis > meiotic recombination > DNA strand exchange > RPA presynaptic filament assembly factor complex (5):
- OSTLU_51766 (predicted protein)
- OSTLU_32676 (hypothetical protein)
- OSTLU_17803 (predicted protein)
- OSTLU_47438 (hypothetical protein)
- OSTLU_43365 (hypothetical protein)

Cell cycle > mitosis and meiosis > meiotic recombination > DNA strand exchange > HOP2-MND1 presynaptic filament stabilization complex (2):
OSTLU_37149, OSTLU_33704
